Path2Models BMID000000140938: Limonene and pinene degradation
Organism: Paramecium tetraurelia strain d4-2
1 reaction and 2 genes.
The model assigns no subsystems; reactions are grouped by the KEGG pathway of their KEGG reaction, so a group may be only a fragment of its pathway. Arrows are two-way because the pipeline did not curate directions.

1. Aldehyde:NAD+ oxidoreductase, EC 1.2.1.3
   H2O + perillyl aldehyde + NAD(+) ⇌ 2 H(+) + NADH(2-) + perillate  (intracellular)
   Genes: GSPATT00002104001 or GSPATT00012439001

Genes: GSPATT00002104001, GSPATT00012439001